# Progressive Myoclonus Epilepsy 11

Organism: Mus musculus
Source: Rat Genome Database disease ontology annotations
Evidence codes: ISO sequence orthology

Genes annotated directly (1):
- Sema6b (sema domain, transmembrane domain (TM), and cytoplasmic domain, (semaphorin) 6B): ISO from OMIM; ISO from ClinVar PMID:25741868

Identifier: DOID:9003902
Synonyms: EPM11; progressive myoclonic epilepsy 11; SEMA6B-RELATED CONDITION
Parent terms: is a progressive myoclonus epilepsy
